Tyrosine, Tryptophan, and Phenylalanine Metabolism in Halomonas cupida DSM 4740
Subsystem of EMBL GEMs Halomonas cupida DSM 4740, a genome-scale metabolic model of Halomonas cupida DSM 4740. It holds 20 reactions and 29 genes.
The model file names no subsystems; reactions are grouped by the subsystem or pathway that their identifiers have in BiGG, VMH, KEGG or MetaCyc, so a group may be only a fragment of its pathway.

1. 3-deoxy-D-arabino-heptulosonate 7-phosphate synthetase, EC 2.5.1.54
   D-Erythrose 4-phosphate + H2O + Phosphoenolpyruvate => 2-Dehydro-3-deoxy-D-arabino-heptonate 7-phosphate + Phosphate  (cytosol)
   Genes: WP_073433755.1 or WP_073437070.1

2. 3-dehydroquinate synthase, EC 4.2.3.4
   2-Dehydro-3-deoxy-D-arabino-heptonate 7-phosphate => 3-Dehydroquinate + Phosphate  (cytosol)
   Genes: WP_073437121.1

3. 3-dehydroquinate dehydratase, irreversible, EC 4.2.1.10
   3-Dehydroquinate => 3-Dehydroshikimate + H2O  (cytosol)
   Genes: WP_073434465.1

4. Shikimate dehydrogenase, EC 1.1.1.282
   3-Dehydroshikimate + H+ + NADPH <=> NADP+ + Shikimate  (cytosol)
   Genes: WP_073434464.1 or WP_073435980.1

5. Shikimate kinase, EC 2.7.1.71
   ATP + Shikimate => ADP + H+ + Shikimate 5-phosphate  (cytosol)
   Genes: WP_073433595.1 or WP_073437120.1

6. 3-phosphoshikimate 1-carboxyvinyltransferase, EC 2.5.1.19
   Phosphoenolpyruvate + Shikimate 5-phosphate <=> 5-O-(1-Carboxyvinyl)-3-phosphoshikimate + Phosphate  (cytosol)
   Genes: WP_073437264.1

7. Chorismate synthase, EC 4.2.3.5
   5-O-(1-Carboxyvinyl)-3-phosphoshikimate => Chorismate + Phosphate  (cytosol)
   Genes: WP_073437337.1

8. Anthranilate synthase, EC 4.1.3.27
   Chorismate + L-Glutamine => Anthranilate + L-Glutamate + H+ + Pyruvate  (cytosol)
   Genes: WP_084541727.1 or (WP_073437318.1 and WP_073437346.1)

9. Anthranilate phosphoribosyltransferase, EC 2.4.2.18
   Anthranilate + 5-Phospho-alpha-D-ribose 1-diphosphate => Diphosphate + N-(5-Phospho-D-ribosyl)anthranilate  (cytosol)
   Genes: WP_073437317.1

10. Phosphoribosylanthranilate isomerase (irreversible), EC 5.3.1.24
   N-(5-Phospho-D-ribosyl)anthranilate => 1-(2-Carboxyphenylamino)-1-deoxy-D-ribulose 5-phosphate  (cytosol)
   Genes: WP_073433411.1

11. Indole-3-glycerol-phosphate synthase, EC 4.1.1.48
   1-(2-Carboxyphenylamino)-1-deoxy-D-ribulose 5-phosphate + H+ => C'-(3-Indolyl)-glycerol 3-phosphate + CO2 + H2O  (cytosol)
   Genes: WP_073437316.1

12. Tryptophan synthase (indoleglycerol phosphate), EC 4.2.1.20
   C'-(3-Indolyl)-glycerol 3-phosphate + L-Serine => Glyceraldehyde 3-phosphate + H2O + L-Tryptophan  (cytosol)
   Genes: (WP_073433412.1 and WP_073433413.1) or (WP_073433998.1 and WP_073433999.1)

13. Tryptophan synthase (indoleglycerol phosphate), EC 4.2.1.20
   C'-(3-Indolyl)-glycerol 3-phosphate => Glyceraldehyde 3-phosphate + Indole  (cytosol)
   Genes: WP_073433999.1

14. Tryptophan synthase (indole), EC 4.2.1.20
   Indole + L-Serine => H2O + L-Tryptophan  (cytosol)
   Genes: WP_073433412.1 or WP_073433998.1

15. Phenylalanine transaminase, EC 2.6.1.9
   2-Oxoglutarate + L-Phenylalanine <=> L-Glutamate + Phenylpyruvate  (cytosol)
   Genes: WP_073433434.1 or WP_073433892.1 or WP_073434841.1 or WP_073436035.1 or WP_073436379.1 or WP_073436919.1 or WP_073437209.1

16. Tyrosine transaminase, EC 2.6.1.1, 2.6.1.5, 2.6.1.57
   2-Oxoglutarate + L-Tyrosine <=> 3-(4-Hydroxyphenyl)pyruvate + L-Glutamate  (cytosol)
   Genes: WP_073433434.1 or WP_073433892.1 or WP_073434841.1 or WP_073436035.1 or WP_073436379.1 or WP_073436919.1

17. Indolepyruvate ferredoxin oxidoreductase (phenylpyvurate)
   CoA + Phenylpyruvate + Ferredoxin (oxidized form 4:2) <=> CO2 + H+ + Phenylacetyl-CoA + Ferredoxin (reduced form 4:2)  (cytosol)

18. Chorismate mutase, EC 5.4.99.5
   Chorismate => Prephenate  (cytosol)
   Genes: WP_073433950.1 or WP_073437263.1

19. Prephenate dehydrogenase, EC 1.3.1.12
   NAD+ + Prephenate => 3-(4-Hydroxyphenyl)pyruvate + CO2 + NADH  (cytosol)
   Genes: WP_073437264.1

20. Prephenate dehydratase, EC 4.2.1.91
   H+ + Prephenate => CO2 + H2O + Phenylpyruvate  (cytosol)
   Genes: WP_073437263.1